Organism: Selaginella moellendorffii. Proteins placed by automatic annotation (unreviewed entries).

Sub-pathway: lanosterol from farnesyl diphosphate
Step 1 of 3: squalene synthase (EC 2.5.1.21). Genes: SELMODRAFT_96714 (D8RL70)
  2 (2E,6E)-farnesyl diphosphate + NADPH + H(+) = squalene + 2 diphosphate + NADP(+) [RHEA:32295]
  2 (2E,6E)-farnesyl diphosphate + NADH + H(+) = squalene + 2 diphosphate + NAD(+) [RHEA:32299]
Step 1 of 3: squalene synthase (EC 2.5.1.21). Genes: SQS (A0A0K0KN97)
  2 (2E,6E)-farnesyl diphosphate + NADH + H(+) = squalene + 2 diphosphate + NAD(+) [RHEA:32299]
  2 (2E,6E)-farnesyl diphosphate + NADPH + H(+) = squalene + 2 diphosphate + NADP(+) [RHEA:32295]
Step 2 of 3: squalene monooxygenase (EC 1.14.14.17). Genes: SELMODRAFT_150266 (D8RVC3), SELMODRAFT_176270 (D8S223)
  squalene + reduced [NADPH--hemoprotein reductase] + O2 = (S)-2,3-epoxysqualene + oxidized [NADPH--hemoprotein reductase] + H2O + H(+) [RHEA:25282]

Pathway: lanosterol biosynthesis (terpene metabolism) in Selaginella moellendorffii.
